Path2Models BMID000000141357: Inositol phosphate metabolism
Organism: Methylovorus sp. (strain MP688)
5 reactions and 6 genes.
The model assigns no subsystems; reactions are grouped by the KEGG pathway of their KEGG reaction, so a group may be only a fragment of its pathway. Arrows are two-way because the pipeline did not curate directions.

1. D-glyceraldehyde-3-phosphate aldose-ketose-isomerase, EC 5.3.1.1
   glycerone phosphate ⇌ D-glyceraldehyde 3-phosphate  (intracellular)
   Genes: MPQ_0702 or MetaCyc_GHJT_702_MONOMER

2. 1D-myo-Inositol 4-phosphate phosphohydrolase, EC 3.1.3.25
   H2O + 1D-myo-inositol 4-phosphate(2-) ⇌ myo-inositol + phosphate  (intracellular)
   Genes: MPQ_1846 or MetaCyc_GHJT_1862_MONOMER or MetaCyc_GHJT_2127_MONOMER

3. 1D-myo-Inositol 3-phosphate phosphohydrolase, EC 3.1.3.25
   H2O + 1D-myo-inositol 3-phosphate(2-) ⇌ myo-inositol + phosphate  (intracellular)
   Genes: MPQ_1846 or MetaCyc_GHJT_1846_MONOMER or MetaCyc_GHJT_1862_MONOMER or MetaCyc_GHJT_2127_MONOMER

4. 1D-myo-Inositol 1-phosphate phosphohydrolase, EC 3.1.3.25
   H2O + 1D-myo-inositol 1-phosphate(2-) ⇌ myo-inositol + phosphate  (intracellular)
   Genes: MPQ_1846 or MetaCyc_GHJT_1846_MONOMER

5. 1D-myo-inositol-3-phosphate lyase (isomerizing), EC 5.5.1.4
   beta-D-glucose 6-phosphate(2-) ⇌ 1D-myo-inositol 3-phosphate(2-)  (intracellular)

Genes: MPQ_0702, MetaCyc_GHJT_702_MONOMER, MPQ_1846, MetaCyc_GHJT_1846_MONOMER, MetaCyc_GHJT_1862_MONOMER, MetaCyc_GHJT_2127_MONOMER